breast disease
Mus musculus, Rat Genome Database disease ontology annotations

A disease of anatomical entity that is located in the breast.

Identifier: DOID:3463
Synonyms: breast diseases; endocrine breast disease; endocrine breast diseases
Parent terms: is a skin disease
Child terms with annotated genes: ulnar-mammary syndrome (1); mastitis (5); gynecomastia (23); Amastia (3); Lactation Disorders (1); Breast Neoplasms (7501)
Further genes annotated only to more specific terms: 7507
Evidence codes: ISO sequence orthology

Genes annotated directly (1):
- Trp63 (transformation related protein 63): ISO from CTD PMID:11462173
